MapMan bin: RNA biosynthesis > organelle machinery > RNA polymerase activities > plastid-encoded RNA polymerase (PEP) complex > regulatory co-factor components > FSD2-interacting component PRDA1
Species: Brassica oleracea
Database: MapMan bin assignment (PLAZA 5.0)
Identifier: 15.6.1.2.3.10
Parent bin: RNA biosynthesis > organelle machinery > RNA polymerase activities > plastid-encoded RNA polymerase (PEP) complex > regulatory co-factor components

Genes assigned to this bin (2):
- BolC7t44437H
- BolC9t53411H
